One subsystem of EMBL GEMs Halomonas elongata HEK1, a genome-scale metabolic model of Halomonas elongata HEK1: 14 reactions and 10 genes.
The model file names no subsystems; reactions are grouped by the subsystem or pathway that their identifiers have in BiGG, VMH, KEGG or MetaCyc, so a group may be only a fragment of its pathway.

- L-Aspartate 4-semialdehyde + NADP+ + Phosphate ⇌ 4-Phospho-L-aspartate + H+ + NADPH in the cytosol. Aspartate-semialdehyde dehydrogenase (EC 1.2.1.11), no gene assigned.
- L-Aspartate + ATP ⇌ 4-Phospho-L-aspartate + ADP in the cytosol. Aspartate kinase (EC 2.7.2.4), no gene assigned.
- L-Allo-threonine + NADP+ ⇌ L-2-Amino-3-oxobutanoate + H+ + NADPH in the cytosol. L-allo-threonine dehydrogenase (EC 1.1.1.381), encoded by WP_013332165.1.
- L-Aspartate 4-semialdehyde + Pyruvate → 2,3-Dihydrodipicolinate + H+ + 2 H2O in the cytosol. Dihydrodipicolinate synthase, encoded by WP_013333336.1.
- 2,3-Dihydrodipicolinate + H+ + NADPH → NADP+ + 2,3,4,5-Tetrahydrodipicolinate in the cytosol. Dihydrodipicolinate reductase (NADPH) (EC 1.3.1.26), encoded by WP_013333904.1.
- H2O + Succinyl-CoA + 2,3,4,5-Tetrahydrodipicolinate → CoA + N-Succinyl-2-L-amino-6-oxoheptanedioate in the cytosol. Tetrahydrodipicolinate succinylase (EC 2.3.1.117), encoded by WP_013333565.1.
- 2-Oxoglutarate + N-Succinyl-LL-2,6-diaminoheptanedioate ⇌ L-Glutamate + N-Succinyl-2-L-amino-6-oxoheptanedioate in the cytosol. Succinyldiaminopimelate transaminase (EC 2.6.1.17), encoded by WP_065241566.1.
- ATP + L-Homoserine → ADP + H+ + O-Phospho-L-homoserine in the cytosol. Homoserine kinase (EC 2.7.1.39), encoded by WP_065241656.1.
- H2O + O-Phospho-L-homoserine → Phosphate + L-Threonine in the cytosol. Threonine synthase (EC 4.2.3.1), encoded by WP_013333612.1.
- H2O + L-Threonine O-3-phosphate → Phosphate + L-Threonine in the periplasm. Phospho-L-threonine phosphatase (periplasmic) (EC 3.1.3), no gene assigned.
- H2O + N-Succinyl-LL-2,6-diaminoheptanedioate → LL-2,6-Diaminoheptanedioate + Succinate in the cytosol. Succinyl-diaminopimelate desuccinylase (EC 3.5.1.18), encoded by WP_013333566.1.
- LL-2,6-Diaminoheptanedioate ⇌ Meso-2,6-Diaminoheptanedioate in the cytosol. Diaminopimelate epimerase (EC 5.1.1.7), encoded by WP_065241923.1.
- Meso-2,6-Diaminoheptanedioate + H+ → CO2 + L-Lysine in the cytosol. Diaminopimelate decarboxylase (EC 4.1.1.20), encoded by WP_065241367.1.
- H+ + L-Lysine → 1,5-Diaminopentane + CO2 in the cytosol. Lysine decarboxylase (EC 4.1.1.18), no gene assigned.

Genes: WP_013332165.1, WP_065241367.1, WP_065241923.1, WP_013333904.1, WP_013333336.1, WP_065241656.1, WP_013333566.1, WP_065241566.1, WP_013333565.1, WP_013333612.1

Subsystem: Threonine and Lysine Metabolism